# Galactose metabolism - Streptomyces vinaceusdrappus
KEGG pathway svq00052
Organism: Streptomyces vinaceusdrappus (Prokaryotes > Bacteria > Actinomycetota > Streptomyces)
Genes are placed on KEGG's reference pathway by orthology. The organism may not use every step.
Only part of this genome's gene assignments is listed here.
Class: Metabolism > Carbohydrate metabolism

Galactose degradation, Leloir pathway, galactose => alpha-D-glucose-1P (module M00632, complete in this genome):
1. D-Galactose <=> alpha-D-Galactose (R10619, EC 5.1.3.3). Catalysed by aldose 1-epimerase: N6Q81_11365.
2. alpha-D-Galactose => alpha-D-Galactose 1-phosphate. ATP + alpha-D-Galactose <=> ADP + alpha-D-Galactose 1-phosphate (R01092, EC 2.7.1.6). Catalysed by galactokinase: galK (N6Q81_14680).
3. alpha-D-Galactose 1-phosphate + UDP-glucose <=> UDP-alpha-D-galactose + D-Glucose 1-phosphate. Reaction R00955.
4. UDP-alpha-D-galactose <=> UDP-glucose. UDP-glucose <=> UDP-alpha-D-galactose (R00291, EC 5.1.3.2). Catalysed by UDP-glucose 4-epimerase: N6Q81_14020.

Further reactions:
* Sucrose => D-Glucose + D-Fructose. Sucrose + H2O <=> D-Fructose + D-Glucose (R00801, EC 3.2.1.20). Catalysed by alpha-glucosidase: N6Q81_09215.
* D-Glucose 1-phosphate <=> UDP-glucose. UTP + D-Glucose 1-phosphate <=> Diphosphate + UDP-glucose (R00289, EC 2.7.7.9). Catalysed by UTP--glucose-1-phosphate uridylyltransferase: galU (N6Q81_14885).
* D-Glucose 1-phosphate <=> alpha-D-Glucose 6-phosphate (R00959, EC 5.4.2.2). Catalysed by phosphoglucomutase: pgm (N6Q81_02985).

Modules complete in this genome:
* Galactose degradation, Leloir pathway, galactose => alpha-D-glucose-1P (M00632)
* UDP-Gal biosynthesis, Gal => UDP-Gal (M00554)
